Organism: Lawsonella clevelandensis X1698, genome GCF_001281505.1 (Actinomycetota); 8 of 9 orthologous groups of one pathway present.

- FolE, GTP cyclohydrolase I (COG0302; EC 3.5.4.16): AL705_RS05865 (WP_053962224.1, 195 aa)
- NIF3, GTP cyclohydrolase II (COG0327; EC 3.5.4.16): AL705_RS07435 (WP_053962759.1, 370 aa)
- PhoA, Alkaline phosphatase (COG1785; EC 3.1.3.1): AL705_RS03100 (WP_053961763.1, 173 aa), AL705_RS03105 (WP_148562319.1, 149 aa)
- FolB, Dihydroneopterin aldolase (COG1539; EC 4.1.2.25): AL705_RS05875 (WP_097677601.1, 143 aa)
- FolK, 7,8-dihydro-6-hydroxymethylpterin-pyrophosphokinase (COG0801; EC 2.7.6.3): AL705_RS05880 (WP_053962225.1, 181 aa)
- FolP, Dihydropteroate synthase (COG0294; EC 2.5.1.15): AL705_RS05870 (WP_053962716.1, 279 aa)
- FolC, Folylpolyglutamate synthase/Dihydrofolate synthase (COG0285; EC 6.3.2.12;EC 6.3.2.17): AL705_RS07075 (WP_053962746.1, 507 aa)
- FolA, Dihydrofolate reductase (COG0262; EC 1.5.1.3): AL705_RS02315 (WP_053961639.1, 170 aa)
Not found in this genome: FolE2 (COG1469)

Pathway or system: Folate biosynthesis.
